L-lysine biosynthesis via DAP pathway in Porphyromonas catoniae ATCC 51270

Class: Amino-acid biosynthesis. Proteins placed by automatic annotation (unreviewed entries).

Sub-pathway: (S)-tetrahydrodipicolinate from L-aspartate
Step 1 of 4: aspartate kinase (EC 2.7.2.4). Genes: HMPREF0636_0381 (Z4WQQ0)
  L-aspartate + ATP = 4-phospho-L-aspartate + ADP [RHEA:23776]
Step 2 of 4: aspartate-semialdehyde dehydrogenase (EC 1.2.1.11). Genes: asd (HMPREF0636_1281, Z4WUT3)
  L-aspartate 4-semialdehyde + phosphate + NADP(+) = 4-phospho-L-aspartate + NADPH + H(+) [RHEA:24284]
Step 3 of 4: 4-hydroxy-tetrahydrodipicolinate synthase (EC 4.3.3.7). Genes: dapA (HMPREF0636_0134, Z4WNR2)
  L-aspartate 4-semialdehyde + pyruvate = (2S,4S)-4-hydroxy-2,3,4,5-tetrahydrodipicolinate + H2O + H(+) [RHEA:34171]

Sub-pathway: DL-2,6-diaminopimelate from (S)-tetrahydrodipicolinate
Step 1 of 1: diaminopimelate dehydrogenase (EC 1.4.1.16). Genes: HMPREF0636_1629 (Z4WSK5)
  meso-2,6-diaminopimelate + NADP(+) + H2O = (S)-2-amino-6-oxoheptanedioate + NH4(+) + NADPH + H(+) [RHEA:13561]
